Pathway: Influenza A - Trichechus manatus latirostris (Florida manatee)
KEGG pathway tmu05164
Organism: Trichechus manatus latirostris (Florida manatee) (Eukaryotes > Animals > Mammals > other Eutheria)
Genes are placed on KEGG's reference pathway by orthology. The organism may not use every step.
Class: Human Diseases > Infectious disease: viral

Influenza is a contagious respiratory disease caused by influenza virus infection. Influenza A virus is responsible for both annual seasonal epidemics and periodic worldwide pandemics. Novel strains that cause pandemics arise from avian influenza virus by genetic reassortment among influenza viruses and two surface glycoproteins HA and NA form the basis of serologically distinct virus types. The innate immune system recognizes invaded virus through multiple mechanisms. Viral non-structural NS1 protein is a multifunctional virulence factor that interfere IFN-mediated antiviral response. It inhibits IFN production by blocking activation of transcription factors such as NF-kappa B and IRF3. NS1 further inhibits the activation of IFN-induced antiviral genes. PB1-F2 protein is another virulence factor that induce apoptosis of infected cells, which results in life-threatening bronchiolitis.

## Interactions and regulation (reference wiring, genes placed by orthology)
  Key: -> activation, -| inhibition, => induced expression, =| repressed expression, --- binding, -+- dissociation, ..> indirect effect, -/- lost interaction, ... state change.
  DNAJB1 -| DNAJC3
  DNAJC3 -| EIF2AK2
  EIF2AK2 phosphorylates EIF2S1
  TRIM25 -> RIGI (ubiquitination)
  RIGI -> MAVS
  MAVS -> CHUK/IKBKB/IKBKG (indirect effect)
  MAVS -> TRAF3
  CHUK/IKBKB/IKBKG phosphorylates NFKBIB/NFKBIA
  NFKBIB/NFKBIA -+- NFKB1/RELA
  NFKB1/RELA => IL1A/IL1B; IL6; IL12A/IL12B; TNF; CXCL8; 101358871 [CCL2]; CCL5; CXCL10; ICAM1; 101341058 [IFNA] group (101341058 [IFNA], 101341314 [IFNA], 101341564 [IFNA], 101343075 [IFNA], 101342581 [IFNA], 101342828 [IFNA], 101350125 [IFNA], 101344616 [IFNA], 101343586 [IFNA], 101345099 [IFNA]); IFNB1
  TRAF3 -> the complex of TBK1 + IKBKE
  the complex of TBK1 + IKBKE -> IRF3 (phosphorylation)
  IRF3 => 101341058 [IFNA] group; IFNB1
  TLR4 -> TICAM1
  TICAM1 -> CHUK/IKBKB/IKBKG (indirect effect)
  TLR7 -> MYD88
  MYD88 -> IRAK4
  IRAK4 -> CHUK/IKBKB; CHUK
  CHUK is linked to IRF7 (relation type not given)
  IRF7 => 101341058 [IFNA] group; IFNB1
  CHUK/IKBKB phosphorylates NFKBIB/NFKBIA
  TLR3 -> TICAM1
  IFIH1 -> MAVS
  CALCOCO2 -| TBK1
  101341058 [IFNA] group -> IFNAR1/IFNAR2
  IFNAR1/IFNAR2 --- JAK1/TYK2
  JAK1/TYK2 -> STAT1/STAT2 (phosphorylation)
  STAT1/STAT2 --- IRF9
  IRF9 => 101361136 [MX]; OAS2/OAS1/OAS3; ADAR; PML
  IFNB1 -> IFNAR1/IFNAR2
  IFNG -> IFNGR1/IFNGR2
  IFNGR1/IFNGR2 --- JAK1/JAK2
  JAK1/JAK2 -> STAT1 (phosphorylation)
  SOCS3 -| STAT1/STAT2
  TNFSF10 -> 101348450 [TNFRSF10A_B]
  101348450 [TNFRSF10A_B] -> the complex of FADD + TRADD
  the complex of FADD + TRADD -> CASP8
  CASP8 -> BID; CASP3
  BID -> BAX; BAK1
  BAK1 -> 101355182 [CYC] group (101355182 [CYC], 101354940 [CYC], 101340375 [CYC], 101351271 [CYC])
  101355182 [CYC] group -> CASP9
  CASP9 -> CASP3
  BAX -> 101355182 [CYC] group
  CASP1 -> IL1B; IL18; IL33 (indirect effect)
  PIK3R3 group (PIK3R3, PIK3R2, PIK3R1, PIK3CB, PIK3CA, PIK3CD) -> Phosphatidylinositol-3,4,5-trisphosphate
  Phosphatidylinositol-3,4,5-trisphosphate -> AKT1/AKT2/AKT3
  CIITA => 101343312 [MHC2] group (101343312 [MHC2], 101343065 [MHC2], 101344101 [MHC2], 101345015 [MHC2], 101361245 [MHC2], 101342567 [MHC2], 101342817 [MHC2], 101342571 [MHC2], 101343573 [MHC2], 101345267 [MHC2], 101345522 [MHC2], 101348755 [MHC2])
  FASLG -> FAS
  FAS -> the complex of FADD + TRADD
  RSAD2 -| FDPS
  APAF1 -> CASP9
  PRKCA -> RAF1 (indirect effect)
  RAF1 -> MAP2K1/MAP2K2 (phosphorylation)
  MAP2K1/MAP2K2 -> MAPK3/MAPK1 (phosphorylation)

## Genes
  PLG (101342891): plasminogen [K01315; EC 3.4.21.7]
  PRSS2 (101342021): trypsin-2 [K01312; EC 3.4.21.4]
  101342267: trypsin-like [K01312; EC 3.4.21.4]
  101342773: trypsin-like [K01312; EC 3.4.21.4]
  101343274: cationic trypsin-like [K01312; EC 3.4.21.4]
  101343023: LOW QUALITY PROTEIN: trypsin-like [K01312; EC 3.4.21.4]
  TMPRSS2 (101349908): transmembrane protease serine 2 [K09633; EC 3.4.21.122]
  TMPRSS4 (101360701): transmembrane protease serine 4 [K09635; EC 3.4.21.-]
  TMPRSS11D (101354103): transmembrane protease serine 11D [K09641; EC 3.4.21.-]
  PRKCB (101356454): classical protein kinase C beta type [K19662; EC 2.7.11.13]
  OAS2 (101347429): 2'-5'-oligoadenylate synthase 2 isoform X1 [K14216; EC 2.7.7.84]
  OAS1 (101344304): 2'-5'-oligoadenylate synthase 1 isoform X2 [K14216; EC 2.7.7.84]
  OAS3 (101344040): 2'-5'-oligoadenylate synthase 3 [K14216; EC 2.7.7.84]
  RNASEL (101358385): 2-5A-dependent ribonuclease [K01165]
  DNAJB1 (101349931): dnaJ homolog subfamily B member 1 [K09507]
  DNAJC3 (101349263): dnaJ homolog subfamily C member 3 isoform X1 [K09523]
  EIF2AK2 (101359071): interferon-induced, double-stranded RNA-activated protein kinase isoform X2 [K16195; EC 2.7.11.1]
  EIF2S1 (101356436): eukaryotic translation initiation factor 2 subunit 1 [K03237]
  TRIM25 (101344128): E3 ubiquitin/ISG15 ligase TRIM25 isoform X1 [K10652; EC 2.3.2.27]
  RIGI (101340796): probable ATP-dependent RNA helicase DDX58 [K12646; EC 5.6.2.6]
  IFIH1 (101341398): interferon-induced helicase C domain-containing protein 1 isoform X1 [K12647; EC 5.6.2.6]
  NLRX1 (101343372): NLR family member X1 isoform X1 [K12653]
  MAVS (101358775): mitochondrial antiviral-signaling protein [K12648]
  CHUK (101341290): inhibitor of nuclear factor kappa-B kinase subunit alpha isoform X1 [K04467; EC 2.7.11.10]
  IKBKB (101351256): inhibitor of nuclear factor kappa-B kinase subunit beta isoform X1 [K07209; EC 2.7.11.10]
  IKBKG (101347574): NF-kappa-B essential modulator isoform X1 [K07210]
  NFKBIB (101357924): NF-kappa-B inhibitor beta [K02581]
  NFKBIA (101355353): NF-kappa-B inhibitor alpha [K04734]
  NFKB1 (101351866): nuclear factor NF-kappa-B p105 subunit isoform X1 [K02580]
  RELA (101361706): transcription factor p65 [K04735]
  CALCOCO2 (101361776): calcium-binding and coiled-coil domain-containing protein 2 [K21348]
  TLR3 (101357653): toll-like receptor 3 isoform X1 [K05401]
  TICAM1 (101358234): TIR domain-containing adapter molecule 1 [K05842]
  TRAF3 (101347503): TNF receptor-associated factor 3 isoform X1 [K03174]
  TBK1 (101345902): serine/threonine-protein kinase TBK1 isoform X3 [K05410; EC 2.7.11.10]
  IKBKE (101344779): inhibitor of nuclear factor kappa-B kinase subunit epsilon [K07211; EC 2.7.11.10]
  IRF3 (101348880): interferon regulatory factor 3 [K05411]
  CREBBP (101344282): CREB-binding protein [K04498; EC 2.3.1.48]
  EP300 (101349614): histone acetyltransferase p300 [K04498; EC 2.3.1.48]
  TLR4 (101353470): toll-like receptor 4 [K10160]
  TLR7 (101348713): toll-like receptor 7 isoform X2 [K05404]
  MYD88 (101341326): myeloid differentiation primary response protein MyD88 isoform X1 [K04729]
  IRAK4 (101349224): interleukin-1 receptor-associated kinase 4 isoform X1 [K04733; EC 2.7.11.1]
  IRF7 (101352078): interferon regulatory factor 7 [K09447]
  IL1A (101359155): interleukin-1 alpha isoform X1 [K04383]
  IL1B (101359415): interleukin-1 beta [K04519]
  IL6 (101351590): interleukin-6 [K05405]
  IL12A (101353752): interleukin-12 subunit alpha [K05406]
  IL12B (101344352): interleukin-12 subunit beta [K05425]
  TNF (101342656): tumor necrosis factor [K03156]
  CXCL8 (101358515): interleukin 8 [K10030]
  101358871: C-C motif chemokine 2 [K14624]
  CCL5 (101352479): C-C motif chemokine 5 [K12499]
  CXCL10 (101352998): C-X-C motif chemokine 10 [K12671]
  ICAM1 (101343257): intercellular adhesion molecule 1 [K06490]
  101341058: interferon alpha-5-like [K05414]
  101341314: interferon alpha-5-like [K05414]
  101341564: interferon alpha-5-like [K05414]
  101343075: interferon alpha-5-like [K05414]
  101342581: interferon alpha-5-like [K05414]
  101342828: interferon alpha-5-like [K05414]
  101350125: interferon alpha-5-like [K05414]
  101344616: interferon alpha-5-like [K05414]
  101343586: interferon alpha-5-like [K05414]
  101345099: interferon alpha-5-like [K05414]
  IFNB1 (101349610): interferon beta [K05415]
  IFNAR1 (101361715): interferon alpha/beta receptor 1 isoform X1 [K05130]
  IFNAR2 (101354122): interferon alpha/beta receptor 2 [K05131]
  JAK1 (101346613): tyrosine-protein kinase JAK1 [K11217; EC 2.7.10.2]
  TYK2 (101357635): non-receptor tyrosine-protein kinase TYK2 [K11219; EC 2.7.10.2]
  SOCS3 (101348420): suppressor of cytokine signaling 3 [K04696]
  STAT1 (101357916): signal transducer and activator of transcription 1-alpha/beta [K11220]
  STAT2 (101348948): signal transducer and activator of transcription 2 [K11221]
  IRF9 (101354811): interferon regulatory factor 9 [K04693]
  101361136: interferon-induced GTP-binding protein Mx2 [K14754]
  ADAR (101360020): double-stranded RNA-specific adenosine deaminase isoform X1 [K12968; EC 3.5.4.37]
  PML (101356208): protein PML isoform X1 [K10054; EC 2.3.2.-]
  IFNG (101346429): interferon gamma [K04687]
  IFNGR1 (101345582): interferon gamma receptor 1 isoform X1 [K05132]
  IFNGR2 (101361970): interferon gamma receptor 2 [K05133]
  JAK2 (101354918): tyrosine-protein kinase JAK2 [K04447; EC 2.7.10.2]
  CIITA (101355081): MHC class II transactivator [K08060; EC 2.7.11.1]
  101343312: HLA class II histocompatibility antigen, DM alpha chain isoform X1 [K06752]
  101343065: HLA class II histocompatibility antigen, DO alpha chain [K06752]
  101344101: LOW QUALITY PROTEIN: boLa class II histocompatibility antigen, DQB*0101 beta chain-like [K06752]
  101345015: boLa class II histocompatibility antigen, DQB*0101 beta chain-like [K06752]
  101361245: LOW QUALITY PROTEIN: DLA class II histocompatibility antigen, DR-1 beta chain-like [K06752]
  101342567: HLA class II histocompatibility antigen, DP beta 1 chain [K06752]
  101342817: HLA class II histocompatibility antigen, DP alpha 1 chain isoform X2 [K06752]
  101342571: HLA class II histocompatibility antigen, DP beta 1 chain-like [K06752]
  101343573: HLA class II histocompatibility antigen, DM beta chain [K06752]
  101345267: HLA class II histocompatibility antigen, DQ alpha 2 chain-like [K06752]
  101345522: HLA class II histocompatibility antigen, DR alpha chain [K06752]
  101348755: HLA class II histocompatibility antigen, DP alpha 1 chain-like [K06752]
  NLRP3 (101343031): NACHT, LRR and PYD domains-containing protein 3 isoform X1 [K12800]
  PYCARD (101357919): apoptosis-associated speck-like protein containing a CARD [K12799]
  CASP1 (101359297): caspase-1 [K01370; EC 3.4.22.36]
  IL18 (101348624): interleukin-18 [K05482]
  IL33 (101356715): interleukin-33 [K12967]
  PIK3R3 (101351035): phosphatidylinositol 3-kinase regulatory subunit gamma [K02649]
  PIK3R2 (101343804): phosphatidylinositol 3-kinase regulatory subunit beta [K02649]
  PIK3R1 (101347746): phosphatidylinositol 3-kinase regulatory subunit alpha isoform X1 [K02649]
  PIK3CB (101358678): phosphatidylinositol 4,5-bisphosphate 3-kinase catalytic subunit beta isoform isoform X1 [K00922; EC 2.7.1.153]
  PIK3CA (101346849): phosphatidylinositol 4,5-bisphosphate 3-kinase catalytic subunit alpha isoform isoform X1 [K00922; EC 2.7.1.153]
  PIK3CD (101359658): phosphatidylinositol 4,5-bisphosphate 3-kinase catalytic subunit delta isoform isoform X2 [K00922; EC 2.7.1.153]
  AKT1 (101360493): RAC serine/threonine-protein kinase [K04456; EC 2.7.11.1]
  AKT2 (101356099): RAC serine/threonine-protein kinase [K04456; EC 2.7.11.1]
  AKT3 (101350197): RAC serine/threonine-protein kinase [K04456; EC 2.7.11.1]
  CCND3 (101351688): G1/S-specific cyclin-D3 isoform X1 [K10152]
  CDK4 (101355276): cyclin-dependent kinase 4 [K02089; EC 2.7.11.22]
  TNFSF10 (101359129): tumor necrosis factor ligand superfamily member 10 isoform X2 [K04721]
  101348450: tumor necrosis factor receptor superfamily member 10A [K04722]
  FASLG (101344408): tumor necrosis factor ligand superfamily member 6 isoform X1 [K04389]
  FAS (101346704): tumor necrosis factor receptor superfamily member 6 isoform X1 [K04390]
  TNFRSF1A (101341867): tumor necrosis factor receptor superfamily member 1A [K03158]
  TRADD (101341635): tumor necrosis factor receptor type 1-associated DEATH domain protein [K03171]
  FADD (101352734): FAS-associated death domain protein [K02373]
  CASP8 (101344302): caspase-8 isoform X1 [K04398; EC 3.4.22.61]
  BID (101356396): BH3-interacting domain death agonist [K04726]
  BAX (101356564): apoptosis regulator BAX [K02159]
  BAK1 (101341201): bcl-2 homologous antagonist\/killer [K14021]
  VDAC1 (101351096): voltage-dependent anion-selective channel protein 1 [K05862]
  SLC25A6 (101351885): ADP/ATP translocase 3 [K05863]
  SLC25A31 (101350620): ADP/ATP translocase 4 [K05863]
  SLC25A5 (101341492): ADP/ATP translocase 2 [K05863]
  SLC25A4 (101354695): ADP/ATP translocase 1 [K05863]
  101355182: LOW QUALITY PROTEIN: cytochrome c, testis-specific-like [K08738]
  101354940: LOW QUALITY PROTEIN: cytochrome c-like [K08738]
  101340375: cytochrome c [K08738]
  101351271: cytochrome c-like [K08738]
  APAF1 (101349393): apoptotic protease-activating factor 1 isoform X1 [K02084]
  CASP9 (101355103): caspase 9 [K04399; EC 3.4.22.62]
  CASP3 (101354307): caspase-3 isoform X1 [K02187; EC 3.4.22.56]
  CPSF4L (101358918): putative cleavage and polyadenylation specificity factor subunit 4-like protein [K14404]
  CPSF4 (101349392): cleavage and polyadenylation specificity factor subunit 4 isoform X1 [K14404]
  PABPN1L (101348094): embryonic polyadenylate-binding protein 2 [K14396]
  PABPN1 (111819095): polyadenylate-binding protein 2 [K14396]
  101342572: nuclear RNA export factor 2-like [K14284]
  101345001: nuclear RNA export factor 2-like [K14284]
  NXF1 (101362056): nuclear RNA export factor 1 isoform X1 [K14284]
  101342413: nuclear RNA export factor 3-like [K14284]
  101341638: nuclear RNA export factor 3 [K14284]
  101342657: nuclear RNA export factor 2-like [K14284]
  101343412: nuclear RNA export factor 3-like [K14284]
  101343677: LOW QUALITY PROTEIN: nuclear RNA export factor 2-like [K14284]
  NXT1 (101352883): NTF2-related export protein 1 [K14285]
  NXT2 (101351071): NTF2-related export protein 2 isoform X4 [K14285]
  HNRNPUL1 (101341958): heterogeneous nuclear ribonucleoprotein U-like protein 1 isoform X4 [K15047]
  RAE1 (101350684): mRNA export factor isoform X2 [K14298]
  NUP98 (101348698): nuclear pore complex protein Nup98-Nup96 isoform X3 [K14297]
  RSAD2 (101359700): radical S-adenosyl methionine domain-containing protein 2 [K15045]
  FDPS (101349919): farnesyl pyrophosphate synthase isoform X1 [K00787; EC 2.5.1.1, 2.5.1.10]
  PRKCA (101348250): protein kinase C alpha type isoform X2 [K02677; EC 2.7.11.13]
  RAF1 (101357840): RAF proto-oncogene serine/threonine-protein kinase [K04366; EC 2.7.11.1]
  MAP2K1 (101343332): mitogen-activated protein kinase kinase 1 [K04368; EC 2.7.12.2]
  MAP2K2 (101341078): mitogen-activated protein kinase kinase 2 [K04369; EC 2.7.12.2]
  MAPK3 (101340589): mitogen-activated protein kinase 1/3 [K04371; EC 2.7.11.24]
  MAPK1 (101358526): mitogen-activated protein kinase 1/3 [K04371; EC 2.7.11.24]
  ACTB (101358156): actin, cytoplasmic 1 [K05692]
  ACTG1 (101344372): actin, cytoplasmic 2 [K05692]
  RAB11A (101342403): ras-related protein Rab-11A [K07904]
  RAB11B (101348686): ras-related protein Rab-11B [K07905]
  XPO1 (101356593): exportin-1 isoform X1 [K14290]
  KPNA1 (101343325): importin subunit alpha-5 isoform X2 [K23940]
  KPNA2 (101350882): importin subunit alpha-1 [K15043]
  KPNA7 (101346406): importin subunit alpha-8 [K15043]
  KPNA6 (101359786): importin subunit alpha-7 [K15042]

## Compounds on the reference map, across all species
Hydrogen peroxide; H+; Phosphatidylinositol-3,4,5-trisphosphate

## Related pathways
  Terpenoid backbone biosynthesis; Nucleocytoplasmic transport; mRNA surveillance pathway; MAPK signaling pathway; Cell cycle; Endocytosis; Apoptosis; Toll-like receptor signaling pathway; NOD-like receptor signaling pathway; RIG-I-like receptor signaling pathway; JAK-STAT signaling pathway; Viral myocarditis
